One subsystem of AGORA2 Bacteroides cellulosilyticus ERR2221108, a genome-scale metabolic model of Bacteroides cellulosilyticus ERR2221108, version 2.01: 3 reactions and 10 genes.

- NAD+ + Prephenate => 3-(4-hydroxyphenyl)pyruvate + CO2 + NADH in the cytosol. prephenate dehydrogenase (EC 1.3.1.12), encoded by ERR2221108.contigs.RAST.CDS.3556.
- 2-Oxoglutarate + L-tyrosine <=> 3-(4-hydroxyphenyl)pyruvate + L-glutamate in the cytosol. Tyrosine Transaminase (EC 2.6.1.1, 2.6.1.5, 2.6.1.57, 2.6.1.9), encoded by (ERR2221108.contigs.RAST.CDS.679 or ERR2221108.contigs.RAST.CDS.1438 or ERR2221108.contigs.RAST.CDS.3554 or ERR2221108.contigs.RAST.CDS.894 or ERR2221108.contigs.RAST.CDS.837 or ERR2221108.contigs.RAST.CDS.452 or ERR2221108.contigs.RAST.CDS.293 or ERR2221108.contigs.RAST.CDS.198) or ERR2221108.contigs.RAST.CDS.3554 or (unknown gene and ERR2221108.contigs.RAST.CDS.4853).
- NADP+ + Prephenate => 3-(4-hydroxyphenyl)pyruvate + CO2 + NADPH in the cytosol. PrephenateNADP+ oxidoreductase(decarboxylating) (EC 1.3.1.13), encoded by ERR2221108.contigs.RAST.CDS.3556.

Subsystem: Tyrosine metabolism